L-serine biosynthesis in Alkalisalibacterium limincola

Class: Amino-acid biosynthesis. Proteins placed by automatic annotation (unreviewed entries).

Sub-pathway: L-serine from 3-phospho-D-glycerate
Step 1 of 3: phosphoglycerate dehydrogenase (EC 1.1.1.95); 2-oxoglutarate reductase (EC 1.1.1.399). Genes: serA (FU658_04940, A0A5C8KWT3)
  (2R)-3-phosphoglycerate + NAD(+) = 3-phosphooxypyruvate + NADH + H(+) [RHEA:12641]
  (R)-2-hydroxyglutarate + NAD(+) = 2-oxoglutarate + NADH + H(+) [RHEA:49612]
Step 2 of 3: phosphoserine transaminase (EC 2.6.1.52). Genes: serC (FU658_06635, A0A5C8KZ28)
  O-phospho-L-serine + 2-oxoglutarate = 3-phosphooxypyruvate + L-glutamate [RHEA:14329]
  4-(phosphooxy)-L-threonine + 2-oxoglutarate = (R)-3-hydroxy-2-oxo-4-phosphooxybutanoate + L-glutamate [RHEA:16573]
